4-aminobutanoate degradation in Setaria italica

Class: Amino-acid degradation. Proteins placed by automatic annotation (unreviewed entries).

Member: succinate-semialdehyde dehydrogenase (NAD(+)) (EC 1.2.1.24); succinate-semialdehyde dehydrogenase [NAD(P)(+)] (EC 1.2.1.16). Genes: LOC101782853 (K3YRJ0)
  succinate semialdehyde + NAD(+) + H2O = succinate + NADH + 2 H(+) [RHEA:13217]
